MapMan bin: Protein homeostasis > ubiquitin-proteasome system > ubiquitin-fold protein deconjugation > SUMO deconjugation > protease (ELS)
Species: Eucalyptus grandis
Database: MapMan bin assignment (PLAZA 5.0)
Identifier: 19.2.3.2.1
Parent bin: Protein homeostasis > ubiquitin-proteasome system > ubiquitin-fold protein deconjugation > SUMO deconjugation

Genes assigned to this bin (2):
- Eucgr.H03388
- LOC104428466 (ubiquitin-like-specific protease ESD4)
